# Cyanoamino acid metabolism - Campylobacter concisus 13826
KEGG pathway cco00460
Organism: Campylobacter concisus 13826 (Prokaryotes > Bacteria > Campylobacterota > Campylobacter)
The steps and any description are KEGG's general ones. This genome's genes are matched to them by orthology.
Class: Metabolism > Metabolism of other amino acids

## Reactions
- L-Asparagine => L-Aspartate. L-Asparagine + H2O <=> L-Aspartate + Ammonia (R00485, EC 3.5.1.1). Catalysed by L-asparaginase: CCC13826_1009, ansB2 (CCC13826_0013), ansB1 (CCC13826_0029); L-asparaginase / beta-aspartyl-peptidase: CCC13826_2319.
- Glycine <=> L-Serine. 5,10-Methylenetetrahydrofolate + Glycine + H2O <=> Tetrahydrofolate + L-Serine (R00945, EC 2.1.2.1). Catalysed by glycine hydroxymethyltransferase: glyA (CCC13826_0226).
